Adenosylcobalamin biosynthesis in Brevibacillus parabrevis

Class: Cofactor biosynthesis. Proteins placed by automatic annotation (unreviewed entries).

Sub-pathway: cob(II)yrinate a,c-diamide from sirohydrochlorin (anaerobic route)
Step 6 of 10: cobalt-precorrin-5B (C(1))-methyltransferase (EC 2.1.1.195). Genes: cbiD (BPA01_00960, A0A4Y3PF68)
  Co-precorrin-5B + S-adenosyl-L-methionine = Co-precorrin-6A + S-adenosyl-L-homocysteine [RHEA:26285]
Step 10 of 10: cobyrinate a,c-diamide synthase (glutamine-hydrolyzing) (EC 6.3.5.11). Genes: cbiA (BPA01_01010, A0A4Y3PJ78)
  cob(II)yrinate + 2 L-glutamine + 2 ATP + 2 H2O = cob(II)yrinate a,c diamide + 2 L-glutamate + 2 ADP + 2 phosphate + 2 H(+) [RHEA:26289]

Sub-pathway: adenosylcobalamin from cob(II)yrinate a,c-diamide
Step 2 of 7: corrinoid adenosyltransferase (EC 2.5.1.17). Genes: BPA01_49890 (A0A4Y3PVT8)
  2 cob(II)yrinate a,c diamide + reduced [electron-transfer flavoprotein] + 2 ATP = 2 adenosylcob(III)yrinate a,c-diamide + 2 triphosphate + oxidized [electron-transfer flavoprotein] + 3 H(+) [RHEA:11528]
  2 cob(II)alamin + reduced [electron-transfer flavoprotein] + 2 ATP = 2 adenosylcob(III)alamin + 2 triphosphate + oxidized [electron-transfer flavoprotein] + 3 H(+) [RHEA:28671]
Step 5 of 7: adenosylcobinamide-phosphate guanylyltransferase (EC 2.7.7.62); adenosylcobinamide kinase (EC 2.7.1.156). Genes: cobU (BPA01_00880, A0A4Y3PH08), BPA01_42610 (A0A4Y3PVY1)
  adenosylcob(III)inamide phosphate + GTP + H(+) = adenosylcob(III)inamide-GDP + diphosphate [RHEA:22712]
  adenosylcob(III)inamide + GTP = adenosylcob(III)inamide phosphate + GDP + H(+) [RHEA:15765]
  adenosylcob(III)inamide + ATP = adenosylcob(III)inamide phosphate + ADP + H(+) [RHEA:15769]
Step 7 of 7: adenosylcobinamide-GDP ribazoletransferase (EC 2.7.8.26). Genes: cobS (BPA01_00890, A0A4Y3PH30)
  alpha-ribazole + adenosylcob(III)inamide-GDP = adenosylcob(III)alamin + GMP + H(+) [RHEA:16049]
  alpha-ribazole 5'-phosphate + adenosylcob(III)inamide-GDP = adenosylcob(III)alamin 5'-phosphate + GMP + H(+) [RHEA:23560]

Not placed at a step:
Member: threonine-phosphate decarboxylase (EC 4.1.1.81). Genes: BPA01_00870 (A0A4Y3PAM2)
  O-phospho-L-threonine + H(+) = (R)-1-aminopropan-2-yl phosphate + CO2 [RHEA:11492]
Other members. Genes: BPA01_00920 (A0A4Y3P803), cobQ (BPA01_01020, A0A4Y3P811), BPA01_00940 (A0A4Y3PAF0), cbiE (BPA01_00970, A0A4Y3PAN2), cbiC (BPA01_00950, A0A4Y3PD09), cbiN (BPA01_21100, A0A4Y3PDC1), BPA01_00980 (A0A4Y3PH22), cbiF (BPA01_00990, A0A4Y3PH40), cbiB (BPA01_00910, A0A4Y3PJ68), cbiM (BPA01_21090, A0A4Y3PN47)
